MapMan bin: Protein biosynthesis > translation elongation > eEF1 aminoacyl-tRNA binding factor activity > eEF1B eEF1A-GDP-recycling complex
Species: Spirodela polyrhiza
Database: MapMan bin assignment (PLAZA 5.0)
Identifier: 17.5.1.2
Parent bin: Protein biosynthesis > translation elongation > eEF1 aminoacyl-tRNA binding factor activity
Child terms with annotated genes: Protein biosynthesis > translation elongation > eEF1 aminoacyl-tRNA binding factor activity > eEF1B eEF1A-GDP-recycling complex > component eEF1B-beta/-delta (2); Protein biosynthesis > translation elongation > eEF1 aminoacyl-tRNA binding factor activity > eEF1B eEF1A-GDP-recycling complex > component eEF1B-gamma (1)

Protein biosynthesis > translation elongation > eEF1 aminoacyl-tRNA binding factor activity > eEF1B eEF1A-GDP-recycling complex > component eEF1B-beta/-delta (2):
Spipo0G0043900, Spipo6G0012000

Protein biosynthesis > translation elongation > eEF1 aminoacyl-tRNA binding factor activity > eEF1B eEF1A-GDP-recycling complex > component eEF1B-gamma (1):
Spipo4G0079900
